Protoheme degradation in Bison bison bison

Class: Porphyrin-containing compound metabolism. Proteins placed by automatic annotation (unreviewed entries).

Member: biliverdin reductase (EC 1.3.1.24). Genes: BLVRA (A0A6P3GKQ0)
  (4Z,15Z)-bilirubin IXalpha + NADP(+) = biliverdin IXalpha + NADPH + H(+) [RHEA:15793]
  (4Z,15Z)-bilirubin IXalpha + NAD(+) = biliverdin IXalpha + NADH + H(+) [RHEA:15797]
